DNA replication - Hahella aquimaris
KEGG pathway hahh03030
Organism: Hahella aquimaris (Prokaryotes > Bacteria > other Gammaproteobacteria > Hahella)
The steps and any description are KEGG's general ones. This genome's genes are matched to them by orthology.
Class: Genetic Information Processing > Replication and repair

[Genes]
O5O45_02585: exonuclease domain-containing protein [K02342; EC 2.7.7.7]
dnaQ (O5O45_06525): DNA polymerase III subunit epsilon [K02342; EC 2.7.7.7]
dnaE (O5O45_17125): DNA polymerase III subunit alpha [K02337; EC 2.7.7.7]
dnaX (O5O45_13610): DNA polymerase III subunit gamma/tau [K02343; EC 2.7.7.7]
O5O45_13395: DNA polymerase III subunit delta' [K02341; EC 2.7.7.7]
holA (O5O45_01215): DNA polymerase III subunit delta [K02340; EC 2.7.7.7]
O5O45_16795: DNA polymerase III subunit chi [K02339; EC 2.7.7.7]
dnaN (O5O45_25345): DNA polymerase III subunit beta [K02338; EC 2.7.7.7]
dnaB (O5O45_17780): replicative DNA helicase [K02314; EC 5.6.2.3]
dnaG (O5O45_28845): DNA primase [K02316; EC 2.7.7.101]
O5O45_05555: single-stranded DNA-binding protein [K03111]
O5O45_06720: single-stranded DNA-binding protein [K03111]
ssb (O5O45_29310): single-stranded DNA-binding protein [K03111]
rnhA (O5O45_06520): ribonuclease HI [K03469; EC 3.1.26.4]
rnhB (O5O45_01750): ribonuclease HII [K03470; EC 3.1.26.4]
polA (O5O45_28580): DNA polymerase I [K02335; EC 2.7.7.7]
ligA (O5O45_04065): NAD-dependent DNA ligase LigA [K01972; EC 6.5.1.2]
